A KEGG organism pathway
Organism: Leptospirillum sp. Group II (Prokaryotes > Bacteria > Nitrospirota > Leptospirillum)
Genes are placed on KEGG's reference pathway by orthology. The organism may not use every step.

## Reaction sequence 1
Step 1: D-Glucose 1-phosphate => dTDP-glucose. dTTP + D-Glucose 1-phosphate <=> Diphosphate + dTDP-glucose (R02328, EC 2.7.7.24). Catalysed by glucose-1-phosphate thymidylyltransferase: ABH19_03370.
Step 2: dTDP-glucose => dTDP-4-oxo-6-deoxy-D-glucose. dTDP-glucose <=> dTDP-4-oxo-6-deoxy-D-glucose + H2O (R06513, EC 4.2.1.46). Catalysed by dTDP-glucose 4,6-dehydratase: ABH19_03365.
Step 3: dTDP-4-oxo-6-deoxy-D-glucose <=> dTDP-4-dehydro-beta-L-rhamnose (R06514, EC 5.1.3.13). Catalysed by dTDP-4-dehydrorhamnose 3,5-epimerase: ABH19_03375, ABH19_04265.
Step 4: dTDP-4-dehydro-beta-L-rhamnose => dTDP-L-rhamnose. dTDP-L-rhamnose + NADP+ <=> dTDP-4-dehydro-beta-L-rhamnose + NADPH + H+ (R02777, EC 1.1.1.133). Catalysed by dTDP-4-dehydrorhamnose reductase: ABH19_05295.

## Further reactions
- D-Glucose 1-phosphate <=> D-Glucose 6-phosphate (R08639, EC 5.4.2.2). Catalysed by phosphoglucomutase: ABH19_06845; phosphomannomutase / phosphoglucomutase: ABH19_08580.
- 1D-myo-Inositol 3-phosphate => myo-Inositol. 1D-myo-Inositol 3-phosphate + H2O <=> myo-Inositol + Orthophosphate (R01187, EC 3.1.3.25). Catalysed by myo-inositol-1(or 4)-monophosphatase: ABH19_13360.
- D-Glucose => D-Glucose 6-phosphate. ATP + D-Glucose <=> ADP + D-Glucose 6-phosphate (R00299, EC 2.7.1.2). Catalysed by glucokinase: ABH19_03910, ABH19_04905.

## Compounds on the reference map, across all species
D-Glucose; D-Glucose 6-phosphate; D-Glucose 1-phosphate; myo-Inositol; Streptomycin; dTDP-4-dehydro-beta-L-rhamnose; 2,4,6/3,5-Pentahydroxycyclohexanone; dTDP-glucose; Streptidine 6-phosphate; Streptomycin 6-phosphate; 1-Amino-1-deoxy-scyllo-inositol; Dihydrostreptomycin 6-phosphate; 1-Amino-1-deoxy-scyllo-inositol 4-phosphate; 1-Guanidino-1-deoxy-scyllo-inositol 4-phosphate; 1D-1-Guanidino-3-amino-1,3-dideoxy-scyllo-inositol; dTDP-L-rhamnose; dTDP-L-dihydrostreptose; 1D-myo-Inositol 3-phosphate; 1-Guanidino-1-deoxy-scyllo-inositol; 1D-1-Guanidino-1-deoxy-3-dehydro-scyllo-inositol; O-(1->4)-alpha-L-Dihydrostreptosyl-streptidine 6-phosphate; NDP-N-methyl-L-glucosamine; N1-Amidinostreptamine 6-phosphate; dTDP-4-oxo-6-deoxy-D-glucose

This pathway is Streptomycin biosynthesis - Leptospirillum sp. Group II.
KEGG pathway leg00521
Class: Metabolism > Biosynthesis of other secondary metabolites

Streptomycin is an aminocyclitol-aminoglycoside antibiotic produced by Streptomyces griseus. Streptomycin consists of aminocyclitol (streptidine), 6-deoxyhexose (streptose), and N-methyl-L-glucosamine moieties, which are formed by independent biosynthetic pathways. All of the moieties are derived from D-glucose. The streptidine moiety is synthesized via myo-inositol, which is then oxidized at C-1 and transaminated to give scyllo-inosamine. After phosphorylation, the compound is transamidinated by arginine. The same procedure is repeated at the C-3 position. The streptose moiety is made from D-glucose via a dTDP-glucose pathway. The exact biosynthetic route for the N-methyl-L-glucosamine moiety is unknown, though the biosynthetic gene cluster have been proposed.

## Modules complete in this genome
- dTDP-L-Rha biosynthesis, Glc-1P => dTDP-L-Rha (M00793)

## Related pathways
- Polyketide sugar unit biosynthesis
